Protein pupylation in Lentzea xinjiangensis

Class: Protein modification. Proteins placed by automatic annotation (unreviewed entries).

Other members. Genes: pafA (SAMN05216188_11459, A0A1H9RB77)
